MapMan bin: DNA damage response > DNA repair polymerase activities
Species: Cardamine hirsuta
Database: MapMan bin assignment (PLAZA 5.0)
Identifier: 14.2
Parent bin: DNA damage response
Child terms with annotated genes: DNA damage response > DNA repair polymerase activities > DNA polymerase eta (POLH) (1); DNA damage response > DNA repair polymerase activities > DNA polymerase theta (TEB) (1); DNA damage response > DNA repair polymerase activities > DNA polymerase kappa (POLK) (1); DNA damage response > DNA repair polymerase activities > DNA polymerase lambda (POLL) (1); DNA damage response > DNA repair polymerase activities > DNA polymerase zeta heterodimer (2)

DNA damage response > DNA repair polymerase activities > DNA polymerase eta (POLH) (1):
- CARHR178160

DNA damage response > DNA repair polymerase activities > DNA polymerase theta (TEB) (1):
CARHR240680

DNA damage response > DNA repair polymerase activities > DNA polymerase kappa (POLK) (1):
- CARHR040030

DNA damage response > DNA repair polymerase activities > DNA polymerase lambda (POLL) (1):
CARHR010660

DNA damage response > DNA repair polymerase activities > DNA polymerase zeta heterodimer (2):
CARHR060080, CARHR017060
